Organism: Anthoceros agrestis
Source: MapMan bin assignment (PLAZA 5.0)

Helicase component RecQ4A (1):
AagrBONN_evm.TU.Sc2ySwM_344.3354

Non-catalytic component RMI1 (1):
AagrBONN_evm.TU.Sc2ySwM_117.2504

Non-catalytic accessory component RMI2 (1):
AagrBONN_evm.TU.Sc2ySwM_344.3909

MapMan bin: Cell cycle organisation > mitosis and meiosis > meiotic recombination > meiotic crossover > RTR Holliday junction dissolution complex
Identifier: 13.3.5.5.3
Parent bin: Cell cycle organisation > mitosis and meiosis > meiotic recombination > meiotic crossover
Child terms with annotated genes: Cell cycle organisation > mitosis and meiosis > meiotic recombination > meiotic crossover > RTR Holliday junction dissolution complex > helicase component RecQ4A (1); Cell cycle organisation > mitosis and meiosis > meiotic recombination > meiotic crossover > RTR Holliday junction dissolution complex > non-catalytic component RMI1 (1); Cell cycle organisation > mitosis and meiosis > meiotic recombination > meiotic crossover > RTR Holliday junction dissolution complex > non-catalytic accessory component RMI2 (1)
